A KEGG organism pathway
Organism: Acanthaster planci (crown-of-thorns starfish) (Eukaryotes > Animals > other Deuterostomes > Echinoderms)
The steps and any description are KEGG's general ones. This genome's genes are matched to them by orthology.

[Interactions and regulation (reference wiring, genes placed by orthology)]
  110974648 [GNAQ] activates plcb4/110979269 [PLCB].
  L-Glutamate is linked to 110974631 [GRM3] group (110974631 [GRM3], 110976785 [GRM3], 110977076 [GRM3], 110979837 [GRM3], 110979954 [GRM3], 110983086 [GRM3], 110983088 [GRM3], 110983629 [GRM3], 110983692 [GRM3], 110984651 [GRM3], 110987904 [GRM3], 110987905 [GRM3], 110983691 [GRM7], 110981506 [GRM8], 110989299 [GRM8]), 110987209 [GRIN3A]/110991116 [GRIN1], 110987462 [GRIA1] group (110987462 [GRIA1], 110987463 [GRIA1], 110987464 [GRIA1], 110976878 [GRIA2], 110976882 [GRIA4]), 110986162 [GRIK2]/110986164 [GRIK2] and 110986076 [SLC1A1]/110989859 [SLC1A2]/110985822 [SLC1A3] (relation type not given).
  110974631 [GRM3] group activates gnao1 group (gnao1, 110984727 [GNB5], 110975789 [GNAI], 110986408 [GNAI], 110976474 [GNB1]).
  gnao1 group inhibits 110980095 [ADCY2] group (110980095 [ADCY2], 110978247 [ADCY3], 110979349 [ADCY5], 110976938 [ADCY9]).
  Calcium cation/Sodium cation is linked to 110987209 [GRIN3A]/110991116 [GRIN1] (relation type not given).
  Sodium cation is linked to 110987462 [GRIA1] group (relation type not given).
  gnal/110985122 [GNAS] activates 110980095 [ADCY2] group.
  110980095 [ADCY2] group is linked to 110977700 [PKA] via 3',5'-Cyclic AMP.
  L-Adrenaline/L-Noradrenaline is linked to 110973973 [ADRA1D]/110982441 [ADRA1B], 110979469 [ADRB1]/110987254 [ADRB1]/110989766 [ADRB1] and 110989023 [SLC6A2] (relation type not given).
  110973973 [ADRA1D]/110982441 [ADRA1B] activates 110974648 [GNAQ].
  110979469 [ADRB1]/110987254 [ADRB1]/110989766 [ADRB1] activates gnal/110985122 [GNAS].
  L-Adrenaline/L-Noradrenaline is linked to 110973534 [SLC18A1_2]/110981977 [SLC18A1_2]/110985110 [SLC18A1_2] (relation type not given).
  Sodium cation/Calcium cation is linked to 110986162 [GRIK2]/110986164 [GRIK2] (relation type not given).
  L-Glutamate is linked to 110975478 [SLC17A6_7_8] (relation type not given).
  Histamine is linked to 110974009 [HRH1], hrh2 group (hrh2, 110973390 [HRH2], 110973448 [HRH2], 110974394 [HRH2], 110974424 [HRH2], 110974532 [HRH2], 110975333 [HRH2], 110978449 [HRH2], 110978986 [HRH2], 110980489 [HRH2], 110981979 [HRH2], 110982131 [HRH2]) and 110974350 [HRH3]/110978366 [HRH3]/110982679 [HRH3] (relation type not given).
  110974350 [HRH3]/110978366 [HRH3]/110982679 [HRH3] activates gnao1 group.
  hrh2 group activates gnal/110985122 [GNAS].
  110974009 [HRH1] activates 110974648 [GNAQ].
  Histamine is linked to 110973534 [SLC18A1_2]/110981977 [SLC18A1_2]/110985110 [SLC18A1_2] (relation type not given).
  4-Aminobutanoate is linked to 110979603 [GABBR]/110979652 [GABBR]/110985829 [GABBR], 110977002 [GABRA]/110976879 [GABRB]/110976916 [GABRB] and slc6a1/110984802 [SLC6A1]/110984836 [SLC6A1] (relation type not given).
  110979603 [GABBR]/110979652 [GABBR]/110985829 [GABBR] activates gnao1 group.
  Glycine is linked to 110980112 [GLRA3]/110984149 [GLRA3]/110986764 [GLRA3] and 110983730 [SLC6A5_9]/110983848 [SLC6A5_9] (relation type not given).
  Cl- is linked to 110980112 [GLRA3]/110984149 [GLRA3]/110986764 [GLRA3] (relation type not given).
  4-Aminobutanoate is linked to 110978169 [SLC32A] group (110978169 [SLC32A], 110978777 [SLC32A], 110981715 [SLC32A], 110983056 [SLC32A], 110986806 [SLC32A], 110991141 [SLC32A]) (relation type not given).
  Acetylcholine is linked to 110974042 [CHRM1] group (110974042 [CHRM1], 110978147 [CHRM1], 110979512 [CHRM1], 110980474 [CHRM1], 110985264 [CHRM1], 110990238 [CHRM1], 110991127 [CHRM1], 110981960 [CHRM3]), 110976217 [CHRM2]/110980874 [CHRM4]/110988539 [CHRM4] and 110991066 [CHRNA7] group (110991066 [CHRNA7], 110979873 [CHRNB2], 110982215 [CHRNA6], 110982256 [CHRNA6], 110988967 [CHRNA6], 110988968 [CHRNA6]) (relation type not given).
  110976217 [CHRM2]/110980874 [CHRM4]/110988539 [CHRM4] activates gnao1 group.
  110974042 [CHRM1] group activates 110974648 [GNAQ].
  Glycine is linked to 110978169 [SLC32A] group (relation type not given).
  ATP is linked to p2rx4/110988842 [P2RX4] (relation type not given).
  ATP is linked to 110980209 [ADORA3] (relation type not given).
  110980209 [ADORA3] activates gnal/110985122 [GNAS].
  Adenosine is linked to LOC110975747 group (LOC110975747, LOC110976613, LOC110976672, LOC110985758) (relation type not given).
  LOC110975747 group activates gnao1 group.
  Sodium cation/Calcium cation is linked to p2rx4/110988842 [P2RX4] (relation type not given).
  LOC110976485 group (LOC110976485, LOC110976496, LOC110976514, LOC110982918, LOC110983418, LOC110984261, LOC110984292, LOC110985189, LOC110985192, LOC110986767, LOC110987286, LOC110987298) is linked to chat via Choline.
  chat is linked to 110984350 [SLC18A3] via Acetylcholine.
  Sodium cation/Calcium cation is linked to 110991066 [CHRNA7] group (relation type not given).
  ATP is linked to slc17a9 (relation type not given).
  Dopamine is linked to 110973910 [DRD1] group (110973910 [DRD1], 110973955 [DRD1], 110976095 [DRD1], 110978602 [DRD1], 110983410 [DRD1]), 110985649 [DRD2]/110990142 [DRD2] and 110981970 [SLC6A3] (relation type not given).
  110973910 [DRD1] group activates 110974648 [GNAQ].
  110985649 [DRD2]/110990142 [DRD2] activates gnao1 group.
  gnao1 group inhibits 110979349 [ADCY5].
  gnal/110985122 [GNAS] activates 110979349 [ADCY5].
  110979349 [ADCY5] is linked to 110977700 [PKA] via 3',5'-Cyclic AMP.
  Dopamine is linked to 110973534 [SLC18A1_2]/110981977 [SLC18A1_2]/110985110 [SLC18A1_2] (relation type not given).
  110982410 [OGFR]/110988375 [OPRL1] activates gnao1 group.
  Serotonin is linked to 110975132 [HTR4]/110981778 [HTR4]/110983378 [HTR7], LOC110977075/LOC110979504 and 110982274 [SLC6A4] (relation type not given).
  LOC110977075/LOC110979504 activates gnao1 group.
  110975132 [HTR4]/110981778 [HTR4]/110983378 [HTR7] activates gnal/110985122 [GNAS].
  110976069 [TACR2]/110981518 [TACR2] activates 110974648 [GNAQ].
  110973154 [TACR3] group (110973154 [TACR3], 110973717 [TACR3], 110974203 [TACR3], 110978030 [TACR3]) activates 110974648 [GNAQ].
  Serotonin is linked to 110973534 [SLC18A1_2]/110981977 [SLC18A1_2]/110985110 [SLC18A1_2] (relation type not given).

[Genes]
  110974648: guanine nucleotide-binding protein G(q) subunit alpha [K04634]
  plcb4 (110979223): 1-phosphatidylinositol 4,5-bisphosphate phosphodiesterase beta-4-like isoform X1 [K05858; EC 3.1.4.11]
  110979269: 1-phosphatidylinositol 4,5-bisphosphate phosphodiesterase beta-1-like isoform X1 [K05858; EC 3.1.4.11]
  110985122: guanine nucleotide-binding protein G(s) subunit alpha-like isoform X1 [K04632]
  gnal (110990306): guanine nucleotide-binding protein G(s) subunit alpha-like isoform X1 [K04632]
  110980095: adenylate cyclase type 2-like [K08042; EC 4.6.1.1]
  110978247: adenylate cyclase type 3-like [K08043; EC 4.6.1.1]
  110979349: adenylate cyclase type 6-like [K08045; EC 4.6.1.1]
  110976938: adenylate cyclase type 9-like isoform X1 [K08049; EC 4.6.1.1]
  110977700: cAMP-dependent protein kinase catalytic subunit alpha-like isoform X1 [K04345; EC 2.7.11.11]
  110974631: metabotropic glutamate receptor 3-like isoform X1 [K04606]
  110976785: metabotropic glutamate receptor-like [K04606]
  110977076: metabotropic glutamate receptor 3-like [K04606]
  110979837: metabotropic glutamate receptor 5-like [K04606]
  110979954: metabotropic glutamate receptor 4-like [K04606]
  110983086: metabotropic glutamate receptor-like [K04606]
  110983088: metabotropic glutamate receptor-like [K04606]
  110983629: metabotropic glutamate receptor 3-like isoform X1 [K04606]
  110983692: metabotropic glutamate receptor 3-like [K04606]
  110984651: metabotropic glutamate receptor 2-like [K04606]
  110987904: metabotropic glutamate receptor-like [K04606]
  110987905: metabotropic glutamate receptor 1-like [K04606]
  110983691: metabotropic glutamate receptor 7-like isoform X1 [K04609]
  110981506: metabotropic glutamate receptor 8-like [K04610]
  110989299: metabotropic glutamate receptor 8-like [K04610]
  110975789: guanine nucleotide-binding protein G(i) subunit alpha-like [K04630]
  110986408: guanine nucleotide-binding protein G(i) subunit alpha [K04630]
  gnao1 (110988978): guanine nucleotide-binding protein G(o) subunit alpha-like [K04534]
  110976474: guanine nucleotide-binding protein subunit beta-1 [K04536]
  110984727: guanine nucleotide-binding protein subunit beta-5a-like [K04539]
  110991116: glutamate receptor ionotropic, NMDA 1-like [K05208]
  110987209: glutamate receptor ionotropic, NMDA 3B-like [K05213]
  110987462: glutamate receptor 1-like [K05197]
  110987463: glutamate receptor 3-like [K05197]
  110987464: glutamate receptor 1-like [K05197]
  110976878: glutamate receptor 2-like isoform X1 [K05198]
  110976882: glutamate receptor 4-like isoform X1 [K05200]
  110986162: glutamate receptor ionotropic, kainate 1-like [K05202]
  110986164: glutamate receptor ionotropic, kainate 2-like [K05202]
  110986076: excitatory amino acid transporter 3-like [K05612]
  110989859: excitatory amino acid transporter 2-like [K05613]
  110985822: excitatory amino acid transporter 1-like [K05614]
  110975478: vesicular glutamate transporter 1-like isoform X1 [K12302]
  110974843: gamma-aminobutyric acid type
  110974891: gamma-aminobutyric acid type
  110974934: gamma-aminobutyric acid type
  110975331: gamma-aminobutyric acid type
  110975512: gamma-aminobutyric acid type
  110975544: gamma-aminobutyric acid type
  110975545: gamma-aminobutyric acid type
  110975937: gamma-aminobutyric acid type
  110976318: gamma-aminobutyric acid type
  110976988: gamma-aminobutyric acid type
  110977020: gamma-aminobutyric acid type
  110978180: gamma-aminobutyric acid type
  110978235: gamma-aminobutyric acid type
  110978236: gamma-aminobutyric acid type
  110978333: gamma-aminobutyric acid type
  110978573: gamma-aminobutyric acid type
  110978574: gamma-aminobutyric acid type
  110978787: gamma-aminobutyric acid type
  110979603: uncharacterized protein LOC110979603 [K04615]
  110979652: uncharacterized protein LOC110979652 isoform X1 [K04615]
  110980505: gamma-aminobutyric acid type
  110980607: gamma-aminobutyric acid type
  gabbr2 (110981182): gamma-aminobutyric acid type
  110981381: gamma-aminobutyric acid type
  110985224: gamma-aminobutyric acid type
  110985516: gamma-aminobutyric acid type
  110985829: uncharacterized protein LOC110985829 [K04615]
  110987472: gamma-aminobutyric acid type
  110987899: gamma-aminobutyric acid type
  110988556: gamma-aminobutyric acid type
  110990749: gamma-aminobutyric acid type
  110977002: gamma-aminobutyric acid receptor subunit alpha-2-like isoform X1 [K05175]
  110976879: gamma-aminobutyric acid receptor subunit beta-3-like isoform X1 [K05181]
  110976916: gamma-aminobutyric acid receptor subunit alpha-6-like isoform X1 [K05181]
  slc6a1 (110974027): sodium- and chloride-dependent GABA transporter 1-like [K05034]
  110984802: sodium- and chloride-dependent GABA transporter 1-like [K05034]
  110984836: sodium- and chloride-dependent GABA transporter 1-like [K05034]
  110978169: amino acid transporter AVT1I-like [K15015]
  110978777: vesicular inhibitory amino acid transporter-like [K15015]
  110981715: amino acid transporter AVT1I-like [K15015]
  110983056: vesicular inhibitory amino acid transporter-like [K15015]
  110986806: amino acid transporter AVT1B-like [K15015]
  110991141: amino acid transporter AVT1E-like [K15015]
  110980112: glycine receptor subunit alpha-4-like [K05195]
  110984149: glycine receptor subunit alpha-4-like [K05195]
  110986764: glycine receptor subunit alpha-3-like [K05195]
  110983730: sodium- and chloride-dependent glycine transporter 1-like isoform X1 [K05038]
  110983848: sodium- and chloride-dependent glycine transporter 1-like [K05038]
  110974042: muscarinic acetylcholine receptor M1-like [K04129]
  110978147: muscarinic acetylcholine receptor M3-like isoform X1 [K04129]
  110979512: muscarinic acetylcholine receptor DM1-like isoform X1 [K04129]
  110980474: muscarinic acetylcholine receptor M3-like [K04129]
  110985264: muscarinic acetylcholine receptor M5-like [K04129]
  110990238: muscarinic acetylcholine receptor M3-like [K04129]
  110991127: muscarinic acetylcholine receptor M5-like [K04129]
  110981960: muscarinic acetylcholine receptor M1-like [K04131]
  110976217: muscarinic acetylcholine receptor M3-like [K04130]
  110980874: muscarinic acetylcholine receptor M3-like [K04132]
  110988539: muscarinic acetylcholine receptor M5-like [K04132]
  110991066: neuronal acetylcholine receptor subunit alpha-7-like [K04809]
  110979873: neuronal acetylcholine receptor subunit beta-2-like isoform X1 [K04813]
  110982215: neuronal acetylcholine receptor subunit alpha-3-like [K04808]
  110982256: neuronal acetylcholine receptor subunit alpha-3-like [K04808]
  110988967: neuronal acetylcholine receptor subunit alpha-3-like [K04808]
  110988968: neuronal acetylcholine receptor subunit alpha-3-like isoform X1 [K04808]
  LOC110976485 (110976485): cholinesterase 1-like isoform X1 [K01049; EC 3.1.1.7]
  LOC110976496 (110976496): acetylcholinesterase-like [K01049; EC 3.1.1.7]
  LOC110976514 (110976514): cholinesterase 1-like [K01049; EC 3.1.1.7]
  LOC110982918 (110982918): cholinesterase 1-like isoform X1 [K01049; EC 3.1.1.7]
  LOC110983418 (110983418): cholinesterase 1-like [K01049; EC 3.1.1.7]
  LOC110984261 (110984261): acetylcholinesterase-like isoform X1 [K01049; EC 3.1.1.7]
  LOC110984292 (110984292): cholinesterase 1-like [K01049; EC 3.1.1.7]
  LOC110985189 (110985189): cholinesterase 1-like [K01049; EC 3.1.1.7]
  LOC110985192 (110985192): cholinesterase 1-like [K01049; EC 3.1.1.7]
  LOC110986767 (110986767): cholinesterase 2-like isoform X1 [K01049; EC 3.1.1.7]
  LOC110987286 (110987286): acetylcholinesterase-like [K01049; EC 3.1.1.7]
  LOC110987298 (110987298): acetylcholinesterase-like [K01049; EC 3.1.1.7]
  110983358: high-affinity choline transporter 1-like [K14387]
  110983370: high-affinity choline transporter 1-like [K14387]
  110983419: high-affinity choline transporter 1-like isoform X1 [K14387]
  chat (110986841): choline O-acetyltransferase-like isoform X1 [K00623; EC 2.3.1.6]
  110984350: probable vesicular acetylcholine transporter-B [K14636]
  110973910: D(1) dopamine receptor-like [K04144]
  110973955: D(1) dopamine receptor-like [K04144]
  110976095: alpha-2Db adrenergic receptor-like [K04144]
  110978602: D(1A) dopamine receptor-like [K04144]
  110983410: dopamine receptor 1-like [K04144]
  110985649: D(2) dopamine receptor-like [K04145]
  110990142: D(2) dopamine receptor-like [K04145]
  110981970: sodium-dependent dopamine transporter-like [K05036]
  110973534: synaptic vesicular amine transporter-like [K08155]
  110981977: chromaffin granule amine transporter-like isoform X1 [K08155]
  110985110: synaptic vesicular amine transporter-like [K08155]
  110975132: LOW QUALITY PROTEIN: adenosine receptor A1-like [K04160]
  110981778: alpha-2A adrenergic receptor-like [K04160]
  110983378: 5-hydroxytryptamine receptor 1F-like [K04163]
  LOC110977075 (110977075): D(4) dopamine receptor-like [K04153]
  LOC110979504 (110979504): 5-hydroxytryptamine receptor 1D-like [K04153]
  110982274: sodium-dependent serotonin transporter-like [K05037]
  110982441: alpha-1A adrenergic receptor-like [K04136]
  110973973: melatonin receptor type 1A-like [K04137]
  110979469: beta-1 adrenergic receptor-like [K04141]
  110987254: adenosine receptor A1-like [K04141]
  110989766: alpha-2B adrenergic receptor-like isoform X1 [K04141]
  110989023: sodium-dependent noradrenaline transporter-like [K05035]
  110974009: histamine H1 receptor-like [K04149]
  110973390: alpha-1D adrenergic receptor-like [K04150]
  110973448: melatonin-related receptor-like [K04150]
  hrh2 (110973795): histamine H2 receptor-like [K04150]
  110974394: trace amine-associated receptor 13c-like [K04150]
  110974424: histamine H2 receptor-like [K04150]
  110974532: beta-3 adrenergic receptor-like [K04150]
  110975333: histamine H2 receptor-like [K04150]
  110978449: D(2) dopamine receptor-like [K04150]
  110978986: adenosine receptor A2a-like [K04150]
  110980489: histamine H2 receptor-like [K04150]
  110981979: octopamine receptor 1-like [K04150]
  110982131: histamine H2 receptor-like [K04150]
  110974350: beta-3 adrenergic receptor-like [K04151]
  110978366: muscarinic acetylcholine receptor M3-like [K04151]
  110982679: histamine H3 receptor-like [K04151]
  110988842: P2X purinoceptor 4-like isoform X1 [K05218]
  p2rx4 (110988845): P2X purinoceptor 4-like isoform X1 [K05218]
  110980209: probable G-protein coupled receptor 52 [K04268]
  LOC110975747 (110975747): dopamine receptor 2-like [K04266]
  LOC110976613 (110976613): adenosine receptor A1-like [K04266]
  LOC110976672 (110976672): probable G-protein coupled receptor No9 [K04266]
  LOC110985758 (110985758): adenosine receptor A2a-like [K04266]
  slc17a9 (110979667): solute carrier family 17 member 9-like [K12303]
  110988375: somatostatin receptor type 4-like [K04216]
  110982410: opioid growth factor receptor-like protein 1 [K27951]
  110976069: delta-type opioid receptor-like [K04223]
  110981518: nociceptin receptor-like [K04223]
  110973154: tachykinin-like peptides receptor 99D [K04224]
  110973717: tachykinin-like peptides receptor 99D [K04224]
  110974203: tachykinin-like peptides receptor 99D isoform X1 [K04224]
  110978030: prolactin-releasing peptide receptor-like [K04224]

The pathway described above: Neuroactive ligand signaling - Acanthaster planci (crown-of-thorns starfish)
KEGG pathway aplc04082
Class: Environmental Information Processing > Signaling molecules and interaction
